ecModel_batch_improved (Yeast-Species-GEMs, ec_Kluyveromyces_lactis_GEM): Citrate cycle (TCA cycle)
Organism: Kluyveromyces lactis
67 reactions and 30 genes.

- L-glycine [mitochondrion] + NAD [mitochondrion] + THF [mitochondrion] + 3.0899e-07 prot_Q6CR09 [cytoplasm] + 3.0899e-07 prot_Q6CR80 [cytoplasm] + 3.0899e-07 prot_Q6CW56 [cytoplasm] + 3.0899e-07 prot_Q6CY31 [cytoplasm] -> 5,10-methylenetetrahydrofolate [mitochondrion] + ammonium [mitochondrion] + carbon dioxide [mitochondrion] + NADH [mitochondrion]. glycine cleavage system (No1), encoded by Q6CY31_KLULA and Q6CW56_KLULA and Q6CR80_KLULA and Q6CR09_KLULA.
- isocitrate + NADP(+) -> pmet_r_0661 in the peroxisome. isocitrate dehydrogenase (NADP+), peroxisomal (arm), encoded by Q6CWK6_KLULA or Q6CKA1_KLULA.
- 4.7646e-06 prot_Q6CWK6 [cytoplasm] + pmet_r_0661 [peroxisome] -> 2-oxoglutarate [peroxisome] + carbon dioxide [peroxisome] + NADPH [peroxisome]. isocitrate dehydrogenase (NADP+), peroxisomal (No1), encoded by Q6CWK6_KLULA.
- 4.7646e-06 prot_Q6CKA1 [cytoplasm] + pmet_r_0661 [peroxisome] -> 2-oxoglutarate [peroxisome] + carbon dioxide [peroxisome] + NADPH [peroxisome]. isocitrate dehydrogenase (NADP+), peroxisomal (No2), encoded by Q6CKA1_KLULA.
- ATP + bicarbonate + pyruvate + 4.6296e-06 prot_Q6CUD3 -> ADP + H+ + oxaloacetate + phosphate in the cytoplasm. pyruvate carboxylase (No1), encoded by KLLA0_C05764g.
- H+ + NADH + oxaloacetate -> (S)-malate + NAD in the cytoplasm. malate dehydrogenase, cytoplasmic (reversible) (EC 1.1.1.37), encoded by Q6CP51_KLULA.
- (S)-malate + NAD -> H+ + NADH + oxaloacetate in the cytoplasm. malate dehydrogenase, cytoplasmic (EC 1.1.1.37), encoded by Q6CP51_KLULA.
- ATP + oxaloacetate + 7.3099e-06 prot_O43112 -> ADP + carbon dioxide + phosphoenolpyruvate in the cytoplasm. phosphoenolpyruvate carboxykinase (No1), encoded by PCKA_KLULA.
- (S)-malate -> fumarate + H2O in the cytoplasm. fumarase, cytoplasmic (reversible) (EC 4.2.1.2), encoded by Q6CSH7_KLULA.
- fumarate + H2O -> (S)-malate in the cytoplasm. fumarase, cytoplasmic (EC 4.2.1.2), encoded by Q6CSH7_KLULA.
- coenzyme A [mitochondrion] + NAD [mitochondrion] + pyruvate [mitochondrion] + 3.9739e-06 prot_Q6CR80 [cytoplasm] + 3.9739e-06 prot_O13366 [cytoplasm] + 3.9739e-06 prot_Q6CKM3 [cytoplasm] + 3.9739e-06 prot_Q6CL95 [cytoplasm] + 3.9739e-06 prot_Q6CNU8 [cytoplasm] -> acetyl-CoA [mitochondrion] + carbon dioxide [mitochondrion] + NADH [mitochondrion]. pyruvate dehydrogenase (No1), encoded by Q6CKM3_KLULA and ODPA_KLULA and Q6CR80_KLULA and Q6CNU8_KLULA and Q6CL95_KLULA.
- acetyl-CoA + H2O + oxaloacetate -> citrate + coenzyme A + H+ in the mitochondrion. citrate synthase (EC 2.3.3.1), encoded by F2Z606_KLULA or Q6CN97_KLULA.
- citrate -> pmet_r_0302 in the mitochondrion. citrate to cis-aconitate(3-) (arm), encoded by Q6CSW5_KLULA or Q6CUP0_KLULA.
- 1.382e-10 prot_Q6CSW5 [cytoplasm] + pmet_r_0302 [mitochondrion] -> cis-aconitate [mitochondrion] + H2O [mitochondrion]. citrate to cis-aconitate(3-) (No1), encoded by Q6CSW5_KLULA.
- cis-aconitate + H2O -> pmet_r_0280 in the mitochondrion. cis-aconitate(3-) to isocitrate (arm), encoded by Q6CSW5_KLULA or Q6CUP0_KLULA.
- pmet_r_0280 [mitochondrion] + 1.382e-10 prot_Q6CSW5 [cytoplasm] -> isocitrate [mitochondrion]. cis-aconitate(3-) to isocitrate (No1), encoded by Q6CSW5_KLULA.
- isocitrate [mitochondrion] + NAD [mitochondrion] + 9.2593e-06 prot_O94229 [cytoplasm] + 9.2593e-06 prot_O94230 [cytoplasm] -> 2-oxoglutarate [mitochondrion] + carbon dioxide [mitochondrion] + NADH [mitochondrion]. isocitrate dehydrogenase (NAD+) (No1), encoded by IDH1 and IDH2.
- 2-oxoglutarate [mitochondrion] + H+ [mitochondrion] + lipoamide [mitochondrion] + 4.2801e-07 prot_Q6CR80 [cytoplasm] + 4.2801e-07 prot_Q6CLA7 [cytoplasm] + 4.2801e-07 prot_Q6CQK0 [cytoplasm] -> carbon dioxide [mitochondrion] + S(8)-succinyldihydrolipoamide [mitochondrion]. oxoglutarate dehydrogenase (lipoamide) (No1), encoded by Q6CQK0_KLULA and Q6CR80_KLULA and Q6CLA7_KLULA.
- coenzyme A [mitochondrion] + S(8)-succinyldihydrolipoamide [mitochondrion] + 3.0899e-07 prot_Q6CR80 [cytoplasm] + 3.0899e-07 prot_Q6CLA7 [cytoplasm] + 3.0899e-07 prot_Q6CQK0 [cytoplasm] -> dihydrolipoamide [mitochondrion] + succinyl-CoA [mitochondrion]. oxoglutarate dehydrogenase (dihydrolipoamide S-succinyltransferase) (No1), encoded by Q6CQK0_KLULA and Q6CR80_KLULA and Q6CLA7_KLULA.
- dihydrolipoamide + NAD -> pmet_r_0505 in the mitochondrion. glycine-cleavage complex (lipoamide) (arm), encoded by (Q6CY31_KLULA and Q6CW56_KLULA and Q6CR80_KLULA and Q6CR09_KLULA) or (Q6CQK0_KLULA and Q6CR80_KLULA and Q6CLA7_KLULA).
- 3.0899e-07 prot_Q6CR09 [cytoplasm] + 3.0899e-07 prot_Q6CR80 [cytoplasm] + 3.0899e-07 prot_Q6CW56 [cytoplasm] + 3.0899e-07 prot_Q6CY31 [cytoplasm] + pmet_r_0505 [mitochondrion] -> H+ [mitochondrion] + lipoamide [mitochondrion] + NADH [mitochondrion]. glycine-cleavage complex (lipoamide) (No1), encoded by Q6CY31_KLULA and Q6CW56_KLULA and Q6CR80_KLULA and Q6CR09_KLULA.
- H+ [mitochondrion] + L-glycine [mitochondrion] + lipoamide [mitochondrion] + 4.2801e-07 prot_Q6CR09 [cytoplasm] + 4.2801e-07 prot_Q6CR80 [cytoplasm] + 4.2801e-07 prot_Q6CW56 [cytoplasm] + 4.2801e-07 prot_Q6CY31 [cytoplasm] -> carbon dioxide [mitochondrion] + S(8)-aminomethyldihydrolipoamide [mitochondrion]. glycine-cleavage complex (lipoamide) (No1), encoded by Q6CY31_KLULA and Q6CW56_KLULA and Q6CR80_KLULA and Q6CR09_KLULA.
- S(8)-aminomethyldihydrolipoamide [mitochondrion] + THF [mitochondrion] + 3.0899e-07 prot_Q6CR09 [cytoplasm] + 3.0899e-07 prot_Q6CR80 [cytoplasm] + 3.0899e-07 prot_Q6CW56 [cytoplasm] + 3.0899e-07 prot_Q6CY31 [cytoplasm] -> 5,10-methylenetetrahydrofolate [mitochondrion] + ammonium [mitochondrion] + dihydrolipoamide [mitochondrion]. glycine-cleavage system (lipoamide) (No1), encoded by Q6CY31_KLULA and Q6CW56_KLULA and Q6CR80_KLULA and Q6CR09_KLULA.
- 3.0899e-07 prot_Q6CR80 [cytoplasm] + pmet_r_0505 [mitochondrion] + 3.0899e-07 prot_Q6CLA7 [cytoplasm] + 3.0899e-07 prot_Q6CQK0 [cytoplasm] -> H+ [mitochondrion] + lipoamide [mitochondrion] + NADH [mitochondrion]. glycine-cleavage complex (lipoamide) (No2), encoded by Q6CQK0_KLULA and Q6CR80_KLULA and Q6CLA7_KLULA.
- ADP [mitochondrion] + phosphate [mitochondrion] + succinyl-CoA [mitochondrion] + 1.382e-06 prot_Q6CPP8 [cytoplasm] + 1.382e-06 prot_Q6CXU7 [cytoplasm] -> ATP [mitochondrion] + coenzyme A [mitochondrion] + succinate [mitochondrion]. succinate-CoA ligase (ADP-forming) (No1), encoded by Q6CXU7_KLULA and Q6CPP8_KLULA.
- succinate [mitochondrion] + ubiquinone-6 [mitochondrion] + 1.6633e-06 prot_F2Z614 [cytoplasm] + 1.6633e-06 prot_Q6CNJ3 [cytoplasm] + 1.6633e-06 prot_Q6CQ12 [cytoplasm] + 1.6633e-06 prot_Q6CQC7 [cytoplasm] -> fumarate [mitochondrion] + ubiquinol-6 [mitochondrion]. succinate dehydrogenase (ubiquinone-6) (No1), encoded by KLLA0_D18117g and F2Z614_KLULA and Q6CNJ3_KLULA and Q6CQ12_KLULA.
- fumarate + H2O -> (S)-malate in the mitochondrion. fumarase (EC 4.2.1.2), encoded by Q6CSH7_KLULA.
- (S)-malate -> fumarate + H2O in the mitochondrion. fumarase (reversible) (EC 4.2.1.2), encoded by Q6CSH7_KLULA.
- fumarate [mitochondrion] + ubiquinol-6 [mitochondrion] + 4.6296e-06 prot_F2Z614 [cytoplasm] + 4.6296e-06 prot_Q6CNJ3 [cytoplasm] + 4.6296e-06 prot_Q6CQ12 [cytoplasm] + 4.6296e-06 prot_Q6CQC7 [cytoplasm] -> succinate [mitochondrion] + ubiquinone-6 [mitochondrion]. succinate dehydrogenase (ubiquinone-6) (reversible) (No1), encoded by KLLA0_D18117g and F2Z614_KLULA and Q6CNJ3_KLULA and Q6CQ12_KLULA.
- (S)-malate [mitochondrion] + NAD [mitochondrion] + 1.5432e-05 prot_Q6CIK3 [cytoplasm] -> H+ [mitochondrion] + NADH [mitochondrion] + oxaloacetate [mitochondrion]. malate dehydrogenase (No1), encoded by Q6CIK3_KLULA.
- H2O + oxaloacetate + propionyl-CoA -> 2-methylcitrate + coenzyme A + H+ in the mitochondrion. 2-methylcitrate synthase (EC 2.3.3.1), encoded by Q6CN97_KLULA.
- H+ [mitochondrion] + NADH [mitochondrion] + oxaloacetate [mitochondrion] + 6.101e-08 prot_Q6CIK3 [cytoplasm] -> (S)-malate [mitochondrion] + NAD [mitochondrion]. malate dehydrogenase (reversible) (No1), encoded by Q6CIK3_KLULA.
- isocitrate + NADP(+) -> pmet_r_2131 in the mitochondrion. isocitrate dehydrogenase (arm), encoded by Q6CWK6_KLULA or Q6CKA1_KLULA.
- 4.7646e-06 prot_Q6CWK6 [cytoplasm] + pmet_r_2131 [mitochondrion] -> 2-oxoglutarate [mitochondrion] + carbon dioxide [mitochondrion] + NADPH [mitochondrion]. isocitrate dehydrogenase (No1), encoded by Q6CWK6_KLULA.
- 4.7646e-06 prot_Q6CKA1 [cytoplasm] + pmet_r_2131 [mitochondrion] -> 2-oxoglutarate [mitochondrion] + carbon dioxide [mitochondrion] + NADPH [mitochondrion]. isocitrate dehydrogenase (No2), encoded by Q6CKA1_KLULA.
- isocitrate -> pmet_r_0280_REV in the mitochondrion. cis-aconitate(3-) to isocitrate (reversible) (arm), encoded by Q6CSW5_KLULA or Q6CUP0_KLULA.
- 1.382e-10 prot_Q6CSW5 [cytoplasm] + pmet_r_0280_REV [mitochondrion] -> cis-aconitate [mitochondrion] + H2O [mitochondrion]. cis-aconitate(3-) to isocitrate (reversible) (No1), encoded by Q6CSW5_KLULA.
- cis-aconitate + H2O -> pmet_r_0302_REV in the mitochondrion. citrate to cis-aconitate(3-) (reversible) (arm), encoded by Q6CSW5_KLULA or Q6CUP0_KLULA.
- 1.382e-10 prot_Q6CSW5 [cytoplasm] + pmet_r_0302_REV [mitochondrion] -> citrate [mitochondrion]. citrate to cis-aconitate(3-) (reversible) (No1), encoded by Q6CSW5_KLULA.
- 1.382e-10 prot_Q6CUP0 [cytoplasm] + pmet_r_0302_REV [mitochondrion] -> citrate [mitochondrion]. citrate to cis-aconitate(3-) (reversible) (No2), encoded by Q6CUP0_KLULA.
- 1.382e-10 prot_Q6CUP0 [cytoplasm] + pmet_r_0280_REV [mitochondrion] -> cis-aconitate [mitochondrion] + H2O [mitochondrion]. cis-aconitate(3-) to isocitrate (reversible) (No2), encoded by Q6CUP0_KLULA.
- pmet_r_0280 [mitochondrion] + 1.382e-10 prot_Q6CUP0 [cytoplasm] -> isocitrate [mitochondrion]. cis-aconitate(3-) to isocitrate (No2), encoded by Q6CUP0_KLULA.
- 1.382e-10 prot_Q6CUP0 [cytoplasm] + pmet_r_0302 [mitochondrion] -> cis-aconitate [mitochondrion] + H2O [mitochondrion]. citrate to cis-aconitate(3-) (No2), encoded by Q6CUP0_KLULA.
- 5,10-methenyl-THF [mitochondrion] + H2O [mitochondrion] + 3.0899e-07 prot_Q6CR09 [cytoplasm] + 3.0899e-07 prot_Q6CR80 [cytoplasm] + 3.0899e-07 prot_Q6CW56 [cytoplasm] + 3.0899e-07 prot_Q6CY31 [cytoplasm] -> 5-formyltetrahydrofolic acid [mitochondrion] + H+ [mitochondrion]. tetrahydrofolate aminomethyltransferase (No1), encoded by Q6CY31_KLULA and Q6CW56_KLULA and Q6CR80_KLULA and Q6CR09_KLULA.
- acetyl-CoA + H2O + oxaloacetate -> citrate + coenzyme A + H+ in the peroxisome. citrate synthase, peroxisomal (EC 2.3.3.16), encoded by F2Z606_KLULA.
- citrate -> pmet_r_0303 in the cytoplasm. citrate to cis-aconitate(3-), cytoplasmic (arm), encoded by Q6CSW5_KLULA or Q6CUP0_KLULA.
- 1.382e-10 prot_Q6CSW5 + pmet_r_0303 -> cis-aconitate + H2O in the cytoplasm. citrate to cis-aconitate(3-), cytoplasmic (No1), encoded by Q6CSW5_KLULA.
- cis-aconitate + H2O -> pmet_r_2305 in the cytoplasm. cis-aconitate(3-) to isocitrate (arm), encoded by Q6CSW5_KLULA or Q6CUP0_KLULA.
- 1.382e-10 prot_Q6CSW5 + pmet_r_2305 -> isocitrate in the cytoplasm. cis-aconitate(3-) to isocitrate (No1), encoded by Q6CSW5_KLULA.
- isocitrate + NADP(+) -> pmet_r_0659 in the cytoplasm. isocitrate dehydrogenase (NADP) (arm), encoded by Q6CWK6_KLULA or Q6CKA1_KLULA.
- pmet_r_0659 + 4.7646e-06 prot_Q6CWK6 -> 2-oxoglutarate + carbon dioxide + NADPH in the cytoplasm. isocitrate dehydrogenase (NADP) (No1), encoded by Q6CWK6_KLULA.
- pmet_r_0659 + 4.7646e-06 prot_Q6CKA1 -> 2-oxoglutarate + carbon dioxide + NADPH in the cytoplasm. isocitrate dehydrogenase (NADP) (No2), encoded by Q6CKA1_KLULA.
- isocitrate -> pmet_r_2305_REV in the cytoplasm. cis-aconitate(3-) to isocitrate (reversible) (arm), encoded by Q6CSW5_KLULA or Q6CUP0_KLULA.
- 1.382e-10 prot_Q6CSW5 + pmet_r_2305_REV -> cis-aconitate + H2O in the cytoplasm. cis-aconitate(3-) to isocitrate (reversible) (No1), encoded by Q6CSW5_KLULA.
- cis-aconitate + H2O -> pmet_r_0303_REV in the cytoplasm. citrate to cis-aconitate(3-), cytoplasmic (reversible) (arm), encoded by Q6CSW5_KLULA or Q6CUP0_KLULA.
- 1.382e-10 prot_Q6CSW5 + pmet_r_0303_REV -> citrate in the cytoplasm. citrate to cis-aconitate(3-), cytoplasmic (reversible) (No1), encoded by Q6CSW5_KLULA.
- 1.382e-10 prot_Q6CUP0 + pmet_r_0303_REV -> citrate in the cytoplasm. citrate to cis-aconitate(3-), cytoplasmic (reversible) (No2), encoded by Q6CUP0_KLULA.
- 1.382e-10 prot_Q6CUP0 + pmet_r_2305_REV -> cis-aconitate + H2O in the cytoplasm. cis-aconitate(3-) to isocitrate (reversible) (No2), encoded by Q6CUP0_KLULA.
- 1.382e-10 prot_Q6CUP0 + pmet_r_2305 -> isocitrate in the cytoplasm. cis-aconitate(3-) to isocitrate (No2), encoded by Q6CUP0_KLULA.
- 1.382e-10 prot_Q6CUP0 + pmet_r_0303 -> cis-aconitate + H2O in the cytoplasm. citrate to cis-aconitate(3-), cytoplasmic (No2), encoded by Q6CUP0_KLULA.
- H+ [mitochondrion] + L-glycine [mitochondrion] + lipoylprotein [mitochondrion] + 3.0899e-07 prot_Q6CR09 [cytoplasm] + 3.0899e-07 prot_Q6CR80 [cytoplasm] + 3.0899e-07 prot_Q6CW56 [cytoplasm] + 3.0899e-07 prot_Q6CY31 [cytoplasm] -> carbon dioxide [mitochondrion] + S(8)-aminomethyldihydrolipoylprotein [mitochondrion]. glycine-cleavage complex (lipoylprotein) (No1), encoded by Q6CY31_KLULA and Q6CW56_KLULA and Q6CR80_KLULA and Q6CR09_KLULA.
- S(8)-aminomethyldihydrolipoylprotein [mitochondrion] + THF [mitochondrion] + 3.0899e-07 prot_Q6CR09 [cytoplasm] + 3.0899e-07 prot_Q6CR80 [cytoplasm] + 3.0899e-07 prot_Q6CW56 [cytoplasm] + 3.0899e-07 prot_Q6CY31 [cytoplasm] -> 5,10-methylenetetrahydrofolate [mitochondrion] + ammonium [mitochondrion] + dihydrolipoylprotein [mitochondrion]. glycine-cleavage complex (lipoylprotein) (No1), encoded by Q6CY31_KLULA and Q6CW56_KLULA and Q6CR80_KLULA and Q6CR09_KLULA.
- dihydrolipoylprotein [mitochondrion] + NAD [mitochondrion] + 3.0899e-07 prot_Q6CR09 [cytoplasm] + 3.0899e-07 prot_Q6CR80 [cytoplasm] + 3.0899e-07 prot_Q6CW56 [cytoplasm] + 3.0899e-07 prot_Q6CY31 [cytoplasm] -> H+ [mitochondrion] + lipoylprotein [mitochondrion] + NADH [mitochondrion]. glycine-cleavage complex (lipoylprotein) (No1), encoded by Q6CY31_KLULA and Q6CW56_KLULA and Q6CR80_KLULA and Q6CR09_KLULA.
- ATP [mitochondrion] + coenzyme A [mitochondrion] + itaconate [mitochondrion] + 4.7241e-06 prot_Q6CPP8 [cytoplasm] + 4.7241e-06 prot_Q6CXU7 [cytoplasm] -> ADP [mitochondrion] + itaconyl-CoA [mitochondrion] + phosphate [mitochondrion]. itaconate-CoA ligase (ADP-forming) (No1), encoded by Q6CXU7_KLULA and Q6CPP8_KLULA.
- ADP [mitochondrion] + itaconyl-CoA [mitochondrion] + phosphate [mitochondrion] + 1.2626e-05 prot_Q6CPP8 [cytoplasm] + 1.2626e-05 prot_Q6CXU7 [cytoplasm] -> ATP [mitochondrion] + coenzyme A [mitochondrion] + itaconate [mitochondrion]. itaconate-CoA ligase (ADP-forming) (reversible) (No1), encoded by Q6CXU7_KLULA and Q6CPP8_KLULA.
- (S)-malate [peroxisome] + NAD [peroxisome] + 1.5432e-05 prot_Q6CJP3 [cytoplasm] -> H+ [peroxisome] + NADH [peroxisome] + oxaloacetate [peroxisome]. malate dehydrogenase, peroxisomal (No1), encoded by Q6CJP3_KLULA.
- H+ [peroxisome] + NADH [peroxisome] + oxaloacetate [peroxisome] + 6.101e-08 prot_Q6CJP3 [cytoplasm] -> (S)-malate [peroxisome] + NAD [peroxisome]. malate dehydrogenase, peroxisomal (reversible) (No1), encoded by Q6CJP3_KLULA.

Genes: Q6CN97_KLULA, F2Z606_KLULA, Q6CSH7_KLULA, Q6CP51_KLULA, Q6CSW5_KLULA, Q6CUP0_KLULA, Q6CY31_KLULA, Q6CW56_KLULA, Q6CR80_KLULA, Q6CR09_KLULA, Q6CQK0_KLULA, Q6CLA7_KLULA, IDH1, IDH2, Q6CWK6_KLULA, Q6CKA1_KLULA, Q6CXU7_KLULA, Q6CPP8_KLULA, Q6CIK3_KLULA, Q6CJP3_KLULA, PCKA_KLULA, KLLA0_C05764g, Q6CKM3_KLULA, ODPA_KLULA, Q6CNU8_KLULA, Q6CL95_KLULA, KLLA0_D18117g, F2Z614_KLULA, Q6CNJ3_KLULA, Q6CQ12_KLULA